BNIP2: predicted functional interactions
Reactome functional interaction network. Organism: Homo sapiens.

BNIP2 has a predicted functional interaction (classifier score) with BNIP3L (0.91), FGFR1 (0.91), HSPA1B (0.89).